Valine, leucine and isoleucine degradation in Flavobacterium terrigena DSM 17934
Subsystem of EMBL GEMs Flavobacterium terrigena DSM 17934, a genome-scale metabolic model of Flavobacterium terrigena DSM 17934. It holds 4 reactions and 2 genes.
The model file names no subsystems; reactions are grouped by the subsystem or pathway that their identifiers have in BiGG, VMH, KEGG or MetaCyc, so a group may be only a fragment of its pathway.

reaction | equation | compartment | EC | gene rule | PMID
3-hydroxyacyl-CoA dehydratase (3-hydroxyisobutyryl-CoA) (mitochondria) | H2O + 2-Methylprop-2-enoyl-CoA → (S)-3-Hydroxyisobutyryl-CoA | cytosol | 4.2.1.17 | - | -
2 Methylprop 2 enoyl CoA  2 Methylbut 2 enoyl CoA | H2O + Trans-2-Methylbut-2-enoyl-CoA ⇌ (S)-3-Hydroxy-2-methylbutyryl-CoA | cytosol | 4.2.1.17 | - | -
3 hydroxyacyl CoA dehydrogenase  2 Methylacetoacetyl CoA | NAD+ + (S)-3-Hydroxy-2-methylbutyryl-CoA ⇌ H+ + NADH + 2-Methyl-3-acetoacetyl-CoA | cytosol | 1.1.1.35 | WP_091315816.1 | -
2-Methylacetyl-CoA thiolase | CoA + 2-Methyl-3-acetoacetyl-CoA → Acetyl-CoA + Propanoyl-CoA | cytosol | 2.3.1.9 | WP_091315742.1 | -

Genes: WP_091315816.1, WP_091315742.1